Organism: Tolypocladium paradoxum. Proteins placed by automatic annotation (unreviewed entries).

Sub-pathway: glycerone phosphate from glycerol (oxidative route)
Step 2 of 2: glycerone kinase (EC 2.7.1.29); triokinase (EC 2.7.1.28). Genes: TPAR_08707 (A0A2S4KLJ6), TPAR_04125 (A0A2S4KZU0)
  dihydroxyacetone + ATP = dihydroxyacetone phosphate + ADP + H(+) [RHEA:15773]
  D-glyceraldehyde + ATP = D-glyceraldehyde 3-phosphate + ADP + H(+) [RHEA:13941]

Pathway: glycerol fermentation (polyol metabolism) in Tolypocladium paradoxum.
